Ribosome - Dolichospermum heterosporum
KEGG pathway dht03010
Organism: Dolichospermum heterosporum (Prokaryotes > Bacteria > Cyanobacteriota > Dolichospermum)
Genes are placed on KEGG's reference pathway by orthology. The organism may not use every step.
Only part of this genome's gene assignments is listed here.
Class: Genetic Information Processing > Translation

Genes
* rplA (NG743_03295): large subunit ribosomal protein L1 [K02863]
* rplJ (NG743_03305): large subunit ribosomal protein L10 [K02864]
* rplK (NG743_03290): large subunit ribosomal protein L11 [K02867]
* rplN (NG743_20095): large subunit ribosomal protein L14 [K02874]
* rplO (NG743_20130): large subunit ribosomal protein L15 [K02876]
* rplP (NG743_20080): large subunit ribosomal protein L16 [K02878]
* rplQ (NG743_20170): large subunit ribosomal protein L17 [K02879]
* rplR (NG743_20120): large subunit ribosomal protein L18 [K02881]
* rplT (NG743_00155): large subunit ribosomal protein L20 [K02887]
* rplU (NG743_12715): large subunit ribosomal protein L21 [K02888]
* rplV (NG743_20070): large subunit ribosomal protein L22 [K02890]
* rplX (NG743_20100): large subunit ribosomal protein L24 [K02895]
* rplY (NG743_12750): large subunit ribosomal protein L25 [K02897]
* rpmA (NG743_12710): large subunit ribosomal protein L27 [K02899]
* rpmB (NG743_10805): large subunit ribosomal protein L28 [K02902]
* rpmC (NG743_20085): large subunit ribosomal protein L29 [K02904]
* rplC (NG743_20045): large subunit ribosomal protein L3 [K02906]
* rpmE (NG743_20190): large subunit ribosomal protein L31 [K02909]
* rpmF (NG743_03490): large subunit ribosomal protein L32 [K02911]
* rpmG (NG743_15705): large subunit ribosomal protein L33 [K02913]
* rpmH (NG743_24915): large subunit ribosomal protein L34 [K02914]
* rpmI (NG743_00150): large subunit ribosomal protein L35 [K02916]
* rpmJ (NG743_20150): large subunit ribosomal protein L36 [K02919]
* rplD (NG743_20050): large subunit ribosomal protein L4 [K02926]
* rplE (NG743_20105): large subunit ribosomal protein L5 [K02931]
* rplL (NG743_03310): large subunit ribosomal protein L7/L12 [K02935]
* rplI (NG743_14800): large subunit ribosomal protein L9 [K02939]
* rpsK (NG743_20160): small subunit ribosomal protein S11 [K02948]
* rpsL (NG743_20325): small subunit ribosomal protein S12 [K02950]
* rpsM (NG743_20155): small subunit ribosomal protein S13 [K02952]
* rpsN (NG743_07930): small subunit ribosomal protein S14 [K02954]
* rpsO (NG743_08245): small subunit ribosomal protein S15 [K02956]
* rpsP (NG743_12340): small subunit ribosomal protein S16 [K02959]
* rpsQ (NG743_20090): small subunit ribosomal protein S17 [K02961]
* rpsR (NG743_15710): small subunit ribosomal protein S18 [K02963]
* rpsS (NG743_20065): small subunit ribosomal protein S19 [K02965]
* rpsB (NG743_16405): small subunit ribosomal protein S2 [K02967]
* rpsU (NG743_18950): small subunit ribosomal protein S21 [K02970]
* rpsC (NG743_20075): small subunit ribosomal protein S3 [K02982]
* rpsD (NG743_24570): small subunit ribosomal protein S4 [K02986]
* rpsE (NG743_20125): small subunit ribosomal protein S5 [K02988]
* rpsF (NG743_04120): small subunit ribosomal protein S6 [K02990]
* rpsG (NG743_20330): small subunit ribosomal protein S7 [K02992]
* rpsH (NG743_20110): small subunit ribosomal protein S8 [K02994]
* rpsI (NG743_20185): small subunit ribosomal protein S9 [K02996]
